A KEGG organism pathway
Organism: Halobaculum rubrum (Prokaryotes > Archaea > Methanobacteriota > Halobaculum)
Projected from a reference pathway through KEGG orthologs, so not all of it need apply to this organism.

[Reactions]
* Nitrite => Nitric oxide. Nitric oxide + H2O + Ferricytochrome c <=> Nitrite + Ferrocytochrome c + H+ (R00783, EC 1.7.2.1). Catalysed by nitrite reductase (NO-forming): nirK (K6T25_13625).
* Nitrite => Nitric oxide. Nitric oxide + H2O + Oxidized azurin <=> Nitrite + Reduced azurin + H+ (R00785, EC 1.7.2.1). Catalysed by nitrite reductase (NO-forming): nirK.
* Nitric oxide => Nitrous oxide. 2 Nitric oxide + 2 Ferrocytochrome c + 2 H+ <=> Nitrous oxide + 2 Ferricytochrome c + H2O (R00294, EC 1.7.2.5). Catalysed by nitric oxide reductase subunit B: K6T25_13620.
* Nitrite => Ammonia. Ammonia + 2 H2O + 6 Oxidized ferredoxin <=> Nitrite + 6 Reduced ferredoxin + 6 H+ (R00790, EC 1.7.7.1). Catalysed by ferredoxin-nitrite reductase: K6T25_09630.
* Ammonia => L-Glutamine. ATP + L-Glutamate + Ammonia <=> ADP + Orthophosphate + L-Glutamine (R00253, EC 6.3.1.2). Catalysed by glutamine synthetase: glnA (K6T25_06040).
* L-Glutamine => L-Glutamate. 2 L-Glutamate + 2 Oxidized ferredoxin <=> L-Glutamine + 2-Oxoglutarate + 2 Reduced ferredoxin + 2 H+ (R00021, EC 1.4.7.1). Catalysed by glutamate synthase (ferredoxin): gltB (K6T25_02120).
* L-Glutamate <=> Ammonia. L-Glutamate + NAD+ + H2O <=> 2-Oxoglutarate + Ammonia + NADH + H+ (R00243, EC 1.4.1.3). Catalysed by glutamate dehydrogenase (NAD(P)+): K6T25_11955, K6T25_11960.
* L-Glutamate <=> Ammonia. L-Glutamate + NADP+ + H2O <=> 2-Oxoglutarate + Ammonia + NADPH + H+ (R00248, EC 1.4.1.3). Catalysed by glutamate dehydrogenase (NAD(P)+): K6T25_11955, K6T25_11960.
* CO2 => HCO3-. HCO3- + H+ <=> CO2 + H2O (R10092, EC 4.2.1.1). Catalysed by carbonic anhydrase: K6T25_09850, K6T25_12490.

Name of this pathway: Nitrogen metabolism - Halobaculum rubrum
KEGG pathway hrm00910
Class: Metabolism > Energy metabolism
